ascorbate glutathione cycle

Organism: Panicum virgatum
Source: SwitchgrassCyc enzyme list, placed on PMN pathways by enzyme name (computationally predicted pathway/genome database)

Identifier: PWY-2261
Synonyms: hydrogen peroxide detoxification
Pathway class: Reactive Oxygen Species Degradation
Evidence in the reference record: computational

Summary (from the reference record of this pathway):
Many metabolic processes, including respiration, photosynthetic electron transport and oxidation of glycolate in photorespiration, generate active oxygen species such as singleton oxygen and hydrogen peroxide. The toxic singleton oxygen and hydrogen peroxide can damage membrane lipids and certain enzymes and thus interrupt the cell function. The ascorbate-glutathione cycle scavenges hydrogen peroxide. In this cycle, ascorbate and glutathione are not consumed. They transfer reducing power from NADPH and reduce hydrogen peroxide to H2O. Hydrogen peroxide is reduced to H2O by ascorbate peroxidase using ascorbate, which generates monodehydroascorbate. Monodehydroascorbate is a radical. It can be reduced to ascorbate by monodehydroascorbate reductase. If not reduced rapidly, monodehydroascorbate is disproportionated into ascorbate and dehydroascorbate. Dehydroascorbate is reduced to ascorbate by dehydroascorbate reductase using reduced glutathione as the reducing agent. Oxidized glutathione is in-turn reduced by glutathione reductase using NADPH. The ascorbate-glutathione cycle presents in at least four different subcellular locations including the cytosol, chloroplast, mitochondrion and peroxisome. Studies of the Arabidopsis enzymes of the pathway show that the same set of enzymes, including ascorbate peroxidase, monodehydroascorbate reductase and glutathione reductase, are dual targeted to chloroplast and mitochondrion[PMID 12954611].

Steps:
1. dehydroascorbate + 2 glutathione => L-ascorbate + glutathione disulfide (EC 1.8.5.1; 1.8.5.1-RXN)
   enzyme: dehydroascorbate reductase, encoded by Pavir.2NG530200, Pavir.8KG279900, Pavir.8KG374304, Pavir.4KG198700, Pavir.2KG485000, Pavir.1NG298400, Pavir.1NG066600, Pavir.3NG186400, Pavir.3NG091174, Pavir.3NG177064, Pavir.5NG446980, Pavir.3NG186200, Pavir.3NG186700, Pavir.3KG112200, Pavir.3KG449800, Pavir.3KG449500, Pavir.3KG449300, Pavir.3KG196500, Pavir.5KG420207, Pavir.8NG323500, Pavir.4NG102900, Pavir.2NG546600, Pavir.2NG546200
   follows step 4
2. 2 L-ascorbate + hydrogen peroxide + 2 H+ => 2 monodehydroascorbate radical + 2 H2O (EC 1.11.1.11; RXN-3521)
   enzyme: L-ascorbate peroxidase, encoded by Pavir.8KG113001, Pavir.7KG143400, Pavir.7KG328600, Pavir.7KG010400, Pavir.7KG028200, Pavir.7KG159800, Pavir.6NG303600, Pavir.6NG354100, Pavir.6NG309200, Pavir.3NG071590, Pavir.6KG360700, Pavir.9KG480900, Pavir.6KG401300, Pavir.3KG052900, Pavir.7NG166900, Pavir.7NG199200, Pavir.7NG062800, Pavir.7NG321900, Pavir.2NG612001, Pavir.8NG193805, Pavir.9NG689200
   follows step 3
3. H+ + 2 monodehydroascorbate radical + NADPH => 2 L-ascorbate + NADP+ + 2 H+ (EC 1.6.5; RXN-3522)
   no enzyme is linked to this step in the database
4. 2 monodehydroascorbate radical => L-ascorbate + dehydroascorbate + 2 H+ (RXN-3523; spontaneous)
   follows step 2

Genes (44): Pavir.2NG530200, Pavir.8KG279900, Pavir.8KG374304, Pavir.4KG198700, Pavir.2KG485000, Pavir.1NG298400, Pavir.1NG066600, Pavir.3NG186400, Pavir.3NG091174, Pavir.3NG177064, Pavir.5NG446980, Pavir.3NG186200, Pavir.3NG186700, Pavir.3KG112200, Pavir.3KG449800, Pavir.3KG449500, Pavir.3KG449300, Pavir.3KG196500, Pavir.5KG420207, Pavir.8NG323500, Pavir.4NG102900, Pavir.2NG546600, Pavir.2NG546200, Pavir.8KG113001, Pavir.7KG143400, Pavir.7KG328600, Pavir.7KG010400, Pavir.7KG028200, Pavir.7KG159800, Pavir.6NG303600, Pavir.6NG354100, Pavir.6NG309200, Pavir.3NG071590, Pavir.6KG360700, Pavir.9KG480900, Pavir.6KG401300, Pavir.3KG052900, Pavir.7NG166900, Pavir.7NG199200, Pavir.7NG062800, Pavir.7NG321900, Pavir.2NG612001, Pavir.8NG193805, Pavir.9NG689200
